A KEGG organism pathway
Organism: Lelliottia jeotgali (Prokaryotes > Bacteria > Enterobacteria > Lelliottia)
The steps and any description are KEGG's general ones. This genome's genes are matched to them by orthology.

Reactions
5-Oxoproline => L-Glutamate. ATP + 5-Oxoproline + 2 H2O <=> ADP + Orthophosphate + L-Glutamate (R00251, EC 3.5.2.9). Catalysed by 5-oxoprolinase (ATP-hydrolysing) subunit A: LJPFL01_1271; 5-oxoprolinase (ATP-hydrolysing) subunit B: LJPFL01_1269; 5-oxoprolinase (ATP-hydrolysing) subunit C: LJPFL01_1270.
Glutathione => Cys-Gly + L-Glutamate. Glutathione + H2O <=> Cys-Gly + L-Glutamate (R00494, EC 3.4.19.13). Catalysed by gamma-glutamyltranspeptidase / glutathione hydrolase: LJPFL01_0844, LJPFL01_3955.
Glutathione + L-Amino acid => (5-L-Glutamyl)-L-amino acid + Cys-Gly. Glutathione + L-Amino acid <=> Cys-Gly + (5-L-Glutamyl)-L-amino acid (R01262, EC 2.3.2.2). Catalysed by gamma-glutamyltranspeptidase / glutathione hydrolase: LJPFL01_0844, LJPFL01_3955.
R-S-Glutathione => R-S-Cysteinylglycine + L-Glutamate. R-S-Glutathione + H2O <=> R-S-Cysteinylglycine + L-Glutamate (R03916, EC 2.3.2.2). Catalysed by gamma-glutamyltranspeptidase / glutathione hydrolase: LJPFL01_0844, LJPFL01_3955.
Glutathione <=> Cys-Gly + 5-Oxoproline (R11861, EC 4.3.2.7). Catalysed by glutathione-specific gamma-glutamylcyclotransferase: LJPFL01_2366.

This pathway is Glutathione metabolism - Lelliottia jeotgali.
KEGG pathway lef00480
Class: Metabolism > Metabolism of other amino acids

Modules complete in this genome
Glutathione biosynthesis, glutamate => glutathione (M00118)
